Organism: Kitasatospora viridis. Proteins placed by automatic annotation (unreviewed entries).

Sub-pathway: sirohydrochlorin from precorrin-2
Step 1 of 1: precorrin-2 dehydrogenase (EC 1.3.1.76). Genes: FHX73_11184 (A0A561UAM9)
  precorrin-2 + NAD(+) = sirohydrochlorin + NADH + 2 H(+) [RHEA:15613]

Pathway: siroheme biosynthesis (porphyrin-containing compound metabolism) in Kitasatospora viridis.
